Organism: Alternaria arborescens. Proteins placed by automatic annotation (unreviewed entries).

Sub-pathway: S-methyl-5-thio-alpha-D-ribose 1-phosphate from S-methyl-5'-thioadenosine (phosphorylase route)
Step 1 of 1: S-methyl-5'-thioadenosine phosphorylase (EC 2.4.2.28). Genes: AA0113_g6745 (A0A4Q4RX53)
  S-methyl-5'-thioadenosine + phosphate = 5-(methylsulfanyl)-alpha-D-ribose 1-phosphate + adenine [RHEA:11852]

Sub-pathway: L-methionine from S-methyl-5-thio-alpha-D-ribose 1-phosphate
Step 1 of 6: S-methyl-5-thioribose-1-phosphate isomerase (EC 5.3.1.23). Genes: MRI1 (AA0113_g10570, A0A4Q4QNL5)
  5-(methylsulfanyl)-alpha-D-ribose 1-phosphate = 5-(methylsulfanyl)-D-ribulose 1-phosphate [RHEA:19989]
Step 2 of 6: methylthioribulose 1-phosphate dehydratase (EC 4.2.1.109). Genes: MDE1 (AA0113_g5968, A0A4Q4S0Q1)
  5-(methylsulfanyl)-D-ribulose 1-phosphate = 5-methylsulfanyl-2,3-dioxopentyl phosphate + H2O [RHEA:15549]
Step 5 of 6: acireductone dioxygenase (Fe(2+)-requiring) (EC 1.13.11.54); acireductone dioxygenase (Ni(2+)-requiring) (EC 1.13.11.53). Genes: ADI1 (AA0113_g7855, A0A4Q4RMZ4)
  1,2-dihydroxy-5-(methylsulfanyl)pent-1-en-3-one + O2 = 4-methylsulfanyl-2-oxobutanoate + formate + 2 H(+) [RHEA:24504]
  1,2-dihydroxy-5-(methylsulfanyl)pent-1-en-3-one + O2 = 3-(methylsulfanyl)propanoate + CO + formate + 2 H(+) [RHEA:14161]

Pathway: L-methionine biosynthesis via salvage pathway (amino-acid biosynthesis) in Alternaria arborescens.
